Purine synthesis in Blastococcus massiliensis AP3
Subsystem of AGORA2 Blastococcus massiliensis AP3, a genome-scale metabolic model of Blastococcus massiliensis AP3, version 2.01. It holds 11 reactions and 13 genes.

- N6-(1,2-Dicarboxyethyl)-AMP <-> AMP + Fumarate in the cytosol. adenylsuccinate lyase (EC 4.3.2.2), encoded by g.208017.CDS.2720 or g.208017.CDS.2720. Rhea 16856; KEGG R01083; MetaNetX MNXR95493.
- (S)-2-[5-Amino-1-(5-phospho-D-ribosyl)imidazole-4-carboxamido]succinate <-> 5-Amino-1-(5-Phospho-D-ribosyl)imidazole-4-carboxamide + Fumarate in the cytosol. adenylosuccinate lyase (EC 4.3.2.2), encoded by g.208017.CDS.2720 or g.208017.CDS.2720. MetaNetX MNXR95494.
- 10-Formyltetrahydrofolate + 5-Amino-1-(5-Phospho-D-ribosyl)imidazole-4-carboxamide <-> 5-Formamido-1-(5-phospho-D-ribosyl)imidazole-4-carboxamide + 5,6,7,8-Tetrahydrofolate in the cytosol. Phosphoribosylaminoimidazolecarboxamide Formyltransferase (EC 2.1.2.3), encoded by g.208017.CDS.2561 and g.208017.CDS.2561. Rhea 22195; KEGG R04560; MetaNetX MNXR95639.
- Water + IMP <-> 5-Formamido-1-(5-phospho-D-ribosyl)imidazole-4-carboxamide in the cytosol. IMP Cyclohydrolase (EC 2.1.2.3, 3.5.4.10), encoded by g.208017.CDS.2561 and g.208017.CDS.2561. Rhea 18448; KEGG R01127; MetaNetX MNXR100783.
- L-glutamine + Water + 5-Phospho-alpha-D-ribose 1-diphosphate -> L-glutamate + Diphosphate + 5-Phospho-beta-D-ribosylamine in the cytosol. Glutamine Phosphoribosyldiphosphate Amidotransferase (EC 2.4.2.14), encoded by g.208017.CDS.2353 or g.208017.CDS.11. Rhea 14908; KEGG R01072; MetaNetX MNXR100287.
- ATP + Glycine + 5-Phospho-beta-D-ribosylamine -> ADP + N1-(5-Phospho-D-ribosyl)glycinamide + proton + hydrogenphosphate in the cytosol. phosphoribosylglycinamide synthetase (EC 6.3.4.13), encoded by g.208017.CDS.2257. MetaNetX MNXR69784.
- 10-Formyltetrahydrofolate + N1-(5-Phospho-D-ribosyl)glycinamide -> N2-Formyl-N1-(5-phospho-D-ribosyl)glycinamide + proton + 5,6,7,8-Tetrahydrofolate in the cytosol. phosphoribosylglycinamide formyltransferase, irreversible (EC 2.1.2.2), encoded by g.208017.CDS.2836 or g.208017.CDS.2836. MetaNetX MNXR2551.
- ATP + N2-Formyl-N1-(5-phospho-D-ribosyl)glycinamide + L-glutamine + Water -> ADP + 2-(Formamido)-N1-(5-phospho-D-ribosyl)acetamidine + L-glutamate + proton + hydrogenphosphate in the cytosol. Phosphoribosylformylglycinamidine Synthase (EC 6.3.5.3), encoded by g.208017.CDS.2573 and g.208017.CDS.2279 and g.208017.CDS.2293. MetaNetX MNXR103165.
- ATP + 2-(Formamido)-N1-(5-phospho-D-ribosyl)acetamidine -> ADP + 5-amino-1-(5-phospho-D-ribosyl)imidazole + 2 proton + hydrogenphosphate in the cytosol. phosphoribosylaminoimidazole synthase (EC 6.3.3.1), encoded by g.208017.CDS.2475 or g.208017.CDS.2475. MetaNetX MNXR103157.
- 5-amino-1-(5-phospho-D-ribosyl)imidazole + ATP + Bicarbonate -> 5-amino-1-(5-phospho-D-ribosyl)imidazole-4-carboxylate + ADP + proton + hydrogenphosphate in the cytosol. Phosphoribosylaminoimidazole carboxylase (EC 4.1.1.21), encoded by g.208017.CDS.2173 and g.208017.CDS.2039. MetaNetX MNXR79878.
- 5-amino-1-(5-phospho-D-ribosyl)imidazole-4-carboxylate + L-aspartate + ATP -> (S)-2-[5-Amino-1-(5-phospho-D-ribosyl)imidazole-4-carboxamido]succinate + ADP + proton + hydrogenphosphate in the cytosol. phosphoribosylaminoimidazolesuccinocarboxamide synthase (EC 6.3.2.6), encoded by g.208017.CDS.2559 or g.208017.CDS.2475. MetaNetX MNXR103158.

Genes: g.208017.CDS.2720, g.208017.CDS.2561, g.208017.CDS.2173, g.208017.CDS.2039, g.208017.CDS.2836, g.208017.CDS.2353, g.208017.CDS.11, g.208017.CDS.2257, g.208017.CDS.2475, g.208017.CDS.2559, g.208017.CDS.2573, g.208017.CDS.2279, g.208017.CDS.2293